Organism: Homo sapiens
Evidence: text mining, prediction, high-throughput screens or automatic expansion of pathway diagrams; not curated as such by hand

Text-mined or predicted regulation:
1. TP73 (Tumor protein p73) induces transcription of [this gene product] [ExTRI, GEREDB; PMID 16831876]
2. Transcription factors without a cited paper, each regulates transcription of [this gene product]: ATF3, NFE2, USF1, USF2 [ENCODE-proximal]; CEBPA, CTCF, EGR1, HNF4A [PAZAR, DoRothEA confidence D]; HMGN3, KLF1, KLF5, TGIF2, THAP1 [ReMap, DoRothEA confidence D]

Target: HAGH
Identifier: Q16775
Protein name: Hydroxyacylglutathione hydrolase, mitochondrial